Pathway: Glycolysis / Gluconeogenesis - Tatumella citrea
KEGG pathway tci00010
Organism: Tatumella citrea (Prokaryotes > Bacteria > Enterobacteria > Tatumella)
The steps and any description are KEGG's general ones. This genome's genes are matched to them by orthology.
Class: Metabolism > Carbohydrate metabolism

Glycolysis (Embden-Meyerhof pathway), glucose => pyruvate (module M00001, complete in this genome):
1) alpha-D-Glucose => alpha-D-Glucose 6-phosphate. ATP + alpha-D-Glucose <=> ADP + alpha-D-Glucose 6-phosphate (R01786, EC 2.7.1.2). Catalysed by glucokinase: A7K98_14200.
2) alpha-D-Glucose 6-phosphate <=> D-Fructose 6-phosphate (R13199, EC 5.3.1.9). Catalysed by glucose-6-phosphate isomerase: A7K98_18175.
3) D-Fructose 6-phosphate => D-Fructose 1,6-bisphosphate. ATP + D-Fructose 6-phosphate <=> ADP + D-Fructose 1,6-bisphosphate (R00756, EC 2.7.1.11). Catalysed by 6-phosphofructokinase 1: A7K98_19920.
4) D-Fructose 1,6-bisphosphate <=> Glycerone phosphate + D-Glyceraldehyde 3-phosphate (R01068, EC 4.1.2.13). Catalysed by fructose-bisphosphate aldolase, class II: A7K98_04045.
5) Glycerone phosphate <=> D-Glyceraldehyde 3-phosphate. D-Glyceraldehyde 3-phosphate <=> Glycerone phosphate (R01015, EC 5.3.1.1). Catalysed by triosephosphate isomerase (TIM): A7K98_14020, A7K98_19905.
6) D-Glyceraldehyde 3-phosphate <=> 3-Phospho-D-glyceroyl phosphate. D-Glyceraldehyde 3-phosphate + Orthophosphate + NAD+ <=> 3-Phospho-D-glyceroyl phosphate + NADH + H+ (R01061, EC 1.2.1.12). Catalysed by glyceraldehyde 3-phosphate dehydrogenase (phosphorylating): A7K98_10455.
7) 3-Phospho-D-glyceroyl phosphate <=> 3-Phospho-D-glycerate. ATP + 3-Phospho-D-glycerate <=> ADP + 3-Phospho-D-glyceroyl phosphate (R01512, EC 2.7.2.3). Catalysed by phosphoglycerate kinase: A7K98_04040.
8) 3-Phospho-D-glycerate <=> 2-Phospho-D-glycerate. 2-Phospho-D-glycerate <=> 3-Phospho-D-glycerate (R01518, EC 5.4.2.11). Catalysed by 2,3-bisphosphoglycerate-dependent phosphoglycerate mutase: gpmA (A7K98_06345); 2,3-bisphosphoglycerate-dependent phosphoglycerate mutase: A7K98_16505.
9) 2-Phospho-D-glycerate <=> Phosphoenolpyruvate. 2-Phospho-D-glycerate <=> Phosphoenolpyruvate + H2O (R00658, EC 4.2.1.11). Catalysed by enolase 1/2/3: A7K98_04680.
10) Phosphoenolpyruvate => Pyruvate. ATP + Pyruvate <=> ADP + Phosphoenolpyruvate (R00200, EC 2.7.1.40). Catalysed by pyruvate kinase: A7K98_08640, A7K98_10730.

Gluconeogenesis, oxaloacetate => fructose-6P (module M00003, complete in this genome):
1) Oxaloacetate => Phosphoenolpyruvate. ATP + Oxaloacetate <=> ADP + Phosphoenolpyruvate + CO2 (R00341, EC 4.1.1.49). Catalysed by phosphoenolpyruvate carboxykinase (ATP): A7K98_00320.
2) Phosphoenolpyruvate <=> 2-Phospho-D-glycerate. Reaction R00658 (A7K98_04680), as in step 9 of module M00001.
3) 2-Phospho-D-glycerate <=> 3-Phospho-D-glycerate. Reaction R01518 (gpmA, A7K98_16505), as in step 8 of module M00001.
4) 3-Phospho-D-glycerate <=> 3-Phospho-D-glyceroyl phosphate. Reaction R01512 (A7K98_04040), as in step 7 of module M00001.
5) 3-Phospho-D-glyceroyl phosphate <=> D-Glyceraldehyde 3-phosphate. Reaction R01061 (A7K98_10455), as in step 6 of module M00001.
6) D-Glyceraldehyde 3-phosphate <=> Glycerone phosphate. Reaction R01015 (A7K98_14020, A7K98_19905), as in step 5 of module M00001.
7) Glycerone phosphate + D-Glyceraldehyde 3-phosphate <=> D-Fructose 1,6-bisphosphate. Reaction R01068 (A7K98_04045), as in step 4 of module M00001.
8) D-Fructose 1,6-bisphosphate => D-Fructose 6-phosphate. D-Fructose 1,6-bisphosphate + H2O <=> D-Fructose 6-phosphate + Orthophosphate (R00762, EC 3.1.3.11). Catalysed by fructose-1,6-bisphosphatase II: A7K98_19885; fructose-1,6-bisphosphatase I: A7K98_17035.

Pyruvate oxidation, pyruvate => acetyl-CoA (module M00307, complete in this genome):
1) Pyruvate + Thiamin diphosphate => 2-(alpha-Hydroxyethyl)thiamine diphosphate. Pyruvate + Thiamin diphosphate <=> 2-(alpha-Hydroxyethyl)thiamine diphosphate + CO2 (R00014, EC 1.2.4.1). Catalysed by pyruvate dehydrogenase E1 component: A7K98_16085.
2) 2-(alpha-Hydroxyethyl)thiamine diphosphate + Enzyme N6-(lipoyl)lysine <=> [Dihydrolipoyllysine-residue acetyltransferase] S-acetyldihydrolipoyllysine + Thiamin diphosphate (R03270, EC 1.2.4.1). Catalysed by pyruvate dehydrogenase E1 component: A7K98_16085.
3) [Dihydrolipoyllysine-residue acetyltransferase] S-acetyldihydrolipoyllysine <=> Acetyl-CoA + Enzyme N6-(dihydrolipoyl)lysine. Acetyl-CoA + Enzyme N6-(dihydrolipoyl)lysine <=> CoA + [Dihydrolipoyllysine-residue acetyltransferase] S-acetyldihydrolipoyllysine (R02569, EC 2.3.1.12). Catalysed by pyruvate dehydrogenase E2 component (dihydrolipoyllysine-residue acetyltransferase): aceF (A7K98_16080).
Alternative to steps 1-3: Pyruvate => Acetyl-CoA. Pyruvate + CoA + NAD+ <=> Acetyl-CoA + CO2 + NADH + H+ (R00209, EC 1.2.1.104). Catalysed by pyruvate dehydrogenase E1 component: A7K98_16085; dihydrolipoyl dehydrogenase: A7K98_16075; pyruvate dehydrogenase E2 component (dihydrolipoyllysine-residue acetyltransferase): aceF.
4) Enzyme N6-(dihydrolipoyl)lysine <=> Enzyme N6-(lipoyl)lysine. Enzyme N6-(dihydrolipoyl)lysine + NAD+ <=> Enzyme N6-(lipoyl)lysine + NADH + H+ (R07618, EC 1.8.1.4). Catalysed by dihydrolipoyl dehydrogenase: A7K98_16075.

Further reactions:
alpha-D-Glucose <=> beta-D-Glucose (R01602, EC 5.1.3.3). Catalysed by aldose 1-epimerase: A7K98_06350.
beta-D-Glucose => beta-D-Glucose 6-phosphate. ATP + beta-D-Glucose <=> ADP + beta-D-Glucose 6-phosphate (R01600, EC 2.7.1.2). Catalysed by glucokinase: A7K98_14200.
alpha-D-Glucose 6-phosphate <=> beta-D-Glucose 6-phosphate (R02739, EC 5.1.3.15, 5.3.1.9). Catalysed by glucose-6-phosphate 1-epimerase: A7K98_10460; glucose-6-phosphate isomerase: A7K98_18175.
alpha-D-Glucose 6-phosphate <=> beta-D-Fructose 6-phosphate (R02740, EC 5.3.1.9). Catalysed by glucose-6-phosphate isomerase: A7K98_18175.
Acetate => Acetyl-CoA. ATP + Acetate + CoA <=> AMP + Diphosphate + Acetyl-CoA (R00235, EC 6.2.1.1). Catalysed by acetyl-CoA synthetase: A7K98_17800.
Acetaldehyde <=> Acetate. Acetaldehyde + NAD+ + H2O <=> Acetate + NADH + H+ (R00710, EC 1.2.1.3). Catalysed by aldehyde dehydrogenase (NAD+): A7K98_09540, A7K98_19360.
Ethanol <=> Acetaldehyde. Ethanol + NADP+ <=> Acetaldehyde + NADPH + H+ (R00746, EC 1.1.1.2). Catalysed by alcohol/geraniol dehydrogenase (NADP+): A7K98_02170; alcohol dehydrogenase (NADP+): A7K98_11750, A7K98_05810, A7K98_18060.
Ethanol <=> Acetaldehyde. Ethanol + NAD+ <=> Acetaldehyde + NADH + H+ (R00754, EC 1.1.1.1). Catalysed by S-(hydroxymethyl)glutathione dehydrogenase / alcohol dehydrogenase: A7K98_17570; acetaldehyde dehydrogenase / alcohol dehydrogenase: A7K98_10335; alcohol dehydrogenase, propanol-preferring: A7K98_05000.
D-Glucose 1-phosphate => alpha-D-Glucose. D-Glucose 1-phosphate + H2O <=> alpha-D-Glucose + Orthophosphate (R00947, EC 3.1.3.10). Catalysed by glucose-1-phosphatase: A7K98_07075; glucose-1-phosphatase: A7K98_20865.
D-Glucose 1-phosphate <=> alpha-D-Glucose 6-phosphate (R00959, EC 5.4.2.2). Catalysed by phosphoglucomutase: A7K98_06155.
D-Glucose => alpha-D-Glucose 6-phosphate. Protein N(pi)-phospho-L-histidine + D-Glucose <=> Protein histidine + alpha-D-Glucose 6-phosphate (R02738, EC 2.7.1.199). Catalysed by sugar PTS system EIIA component: A7K98_14365.
Salicin => Salicin 6-phosphate. Protein N(pi)-phospho-L-histidine + Salicin <=> Protein histidine + Salicin 6-phosphate (R04394, EC 2.7.1.-). Catalysed by sugar PTS system EIIA component: A7K98_14365.
Salicin 6-phosphate => beta-D-Glucose 6-phosphate. Salicin 6-phosphate + H2O <=> Salicyl alcohol + beta-D-Glucose 6-phosphate (R05134, EC 3.2.1.86). Catalysed by 6-phospho-beta-glucosidase: A7K98_04360; 6-phospho-beta-glucosidase: A7K98_13120, A7K98_16360, A7K98_17555.
Arbutin => Arbutin 6-phosphate. Protein N(pi)-phospho-L-histidine + Arbutin <=> Protein histidine + Arbutin 6-phosphate (R05132, EC 2.7.1.-). Catalysed by sugar PTS system EIIA component: A7K98_14365.
Arbutin 6-phosphate => beta-D-Glucose 6-phosphate. Arbutin 6-phosphate + H2O <=> Hydroquinone + beta-D-Glucose 6-phosphate (R05133, EC 3.2.1.86). Catalysed by 6-phospho-beta-glucosidase: A7K98_04360; 6-phospho-beta-glucosidase: A7K98_13120, A7K98_16360, A7K98_17555.
Ethanol => Acetaldehyde. Ethanol + Ubiquinone <=> Acetaldehyde + Ubiquinol (R09479, EC 1.1.5.5). Catalysed by alcohol dehydrogenase (quinone), cytochrome c subunit: A7K98_12295, A7K98_08205, A7K98_17760.

Modules complete in this genome:
Glycolysis, core module involving three-carbon compounds (M00002)
Gluconeogenesis, oxaloacetate => fructose-6P (M00003)
Glycolysis (Embden-Meyerhof pathway), glucose => pyruvate (M00001)
Pyruvate oxidation, pyruvate => acetyl-CoA (M00307)
